Thiamine metabolism in unclassified Elusimicrobia (metagenomic species pangenome msp_1853)
Subsystem of Gut microbiome atlas model msp_1853, a genome-scale metabolic model of unclassified Elusimicrobia (metagenomic species pangenome msp_1853). It holds 7 reactions.
The model file names no subsystems; reactions are grouped by the subsystem or pathway that their identifiers have in BiGG, VMH, KEGG or MetaCyc, so a group may be only a fragment of its pathway.

1. ATP:4-amino-2-methyl-5-phosphomethylpyrimidine phosphotransferase (rxn03108), EC 2.7.4.7
   ATP + 4-Amino-5-phosphomethyl-2-methylpyrimidine <=> ADP + 4-Amino-2-methyl-5-diphosphomethylpyrimidine  (cytosol)

2. 2-Methyl-4-amino-5-hydroxymethylpyrimidine-diphosphate:4-methyl-5- (rxn02305), EC 2.5.1.3
   H+ + 4-Methyl-5--2-phosphoethyl-thiazole + 4-Amino-2-methyl-5-diphosphomethylpyrimidine <=> PPi + Thiamine phosphate  (cytosol)

3. thiamin phosphatase, extracellular (rxn01539), EC 3.1.3.-, 3.1.3.2
   H2O + Thiamine phosphate => Phosphate + H+ + Thiamin  (cytosol)

4. ATP:thiamin pyrophosphotransferase (rxn00440), EC 2.7.6.2
   ATP + Thiamin => AMP + TPP  (cytosol)

5. ATP:thiamin pyrophosphotransferase (rxn00437), EC 2.7.4.15, 2.7.6.2
   ATP + TPP <=> ADP + Thiamin triphosphate  (cytosol)

6. 1-Deoxy-D-xylulose-5-phosphate pyruvate-lyase (carboxylating) (rxn03909), EC 2.2.1.7
   Pyruvate + H+ + Glyceraldehyde3-phosphate => CO2 + 1-deoxy-D-xylulose5-phosphate  (cytosol)

7. L-cysteine:[ThiI] sulfurtransferase (rxn07292), EC 2.8.1.7
   L-Cysteine + C15811 <=> L-Alanine + C15812  (cytosol)